2711221.3 (emmamglass/ProbioticsAndWomensHealth): Glutathione metabolism
Organism: Vibrio ziniensis
10 reactions and 13 genes.
The model file names no subsystems; reactions are grouped by the subsystem or pathway that their identifiers have in BiGG, VMH, KEGG or MetaCyc, so a group may be only a fragment of its pathway.
Gene identifiers with a prefix, such as vch:VCA0558, appear to be sequence matches in KEGG and can belong to other species.

- R-S-Glutathione + H2O ⇌ R-S-Cysteinylglycine + L-Glutamate in the cytosol. (5-Glutamyl)-peptide:amino-acid 5-glutamyltransferase (EC 2.3.2.2), encoded by vch:VCA0558.
- ATP + L-Glutamate + L-Cysteine → gamma-Glutamylcysteine + ADP + Phosphate + H+ in the cytosol. Gamma-Glutamylcysteine Synthetase (EC 6.3.2.2), encoded by mmae:MMARE11_48300 or vfl:AL536_18025 or fal:FRAAL4489.
- ATP + Glycine + gamma-Glutamylcysteine → ADP + Phosphate + GSH + H+ in the cytosol. Glutathione Synthase (EC 6.3.2.3), encoded by vch:VC0468.
- L-Amino acid + GSH ⇌ (5-L-Glutamyl)-L-amino acid + Cys-Gly in the cytosol. Glutathione:L-Amino-Acid 5-Glutamyltransferase (EC 2.3.2.2), encoded by vch:VCA0558.
- H2O + GSH ⇌ L-Glutamate + Cys-Gly in the cytosol. Glutathione Gamma-Glutamylaminopeptidase (EC 2.3.2.2, 3.4.19.13), encoded by vch:VCA0558.
- H2O + Cys-Gly ⇌ Glycine + L-Cysteine in the cytosol. L-cysteinylglycine dipeptidase (EC 3.4.11.1, 3.4.11.2, 3.4.11.23), encoded by vfl:AL536_13675 or vfl:AL536_07730 or vfl:AL536_17120 or vna:PN96_10155.
- H2O + R-S-Cysteinylglycine ⇌ R-S-Alanine + Glycine in the cytosol. Cytosol Aminopeptidase (EC 3.4.11.1, 3.4.11.2, 3.4.11.23), encoded by vfl:AL536_13675 or vfl:AL536_07730 or vfl:AL536_17120 or vna:PN96_10155.
- Oxidized glutathione + NADPH + H+ ⇌ NADP + 2 GSH in the cytosol. Glutathione Reductase (Nadph) (EC 1.6.4.2, 1.8.1.7), encoded by vaf:D1115_14835.
- H2O2 + 2 GSH → 2 H2O + Oxidized glutathione in the cytosol. GLUTATHIONE PEROXIDASE 6 (EC 1.11.1.9), encoded by panp:PSNIH2_08855.
- NADP + Isocitrate → NADPH + CO2 + 2-Oxoglutarate in the cytosol. Isocitrate Dehydrogenase (Nadp+) (EC 1.1.1.42), encoded by blep:AL038_06875 or vfl:AL536_12035.

Genes: mmae:MMARE11_48300, vfl:AL536_18025, fal:FRAAL4489, vch:VCA0558, vfl:AL536_13675, vfl:AL536_07730, vfl:AL536_17120, vna:PN96_10155, blep:AL038_06875, vfl:AL536_12035, vaf:D1115_14835, vch:VC0468, panp:PSNIH2_08855